Response to heavy metals

Organism: Saccharum spontaneum
Source: Plant Reactome R-SSP-9618278; GO: response to abiotic stimulus (GO:0009628)

Inferred computationally, by protein orthology, from the curated rice pathway; names of forms and residue numbers follow that pathway's proteins.

Part of: Responses to stimuli: abiotic stimuli and stresses
Sub-pathways:
- Arsenic uptake and detoxification
- Response to Aluminum stress

Members (sub-pathways included) (53): Sspon.01G0000410-1A, Sspon.01G0000410-2C, Sspon.01G0002890-2P, Sspon.01G0018800-1T, Sspon.01G0018800-2B, Sspon.01G0021260-2B, Sspon.01G0049320-1B, Sspon.01G0049320-2D, Sspon.02G0008960-2B, Sspon.02G0008960-3C, Sspon.02G0019410-1A, Sspon.02G0019410-1P, Sspon.02G0019410-2C, Sspon.02G0019410-2P, Sspon.02G0019410-3D, Sspon.02G0019410-3P, Sspon.02G0019410-4P, Sspon.02G0021260-1A, Sspon.02G0057810-1D, Sspon.04G0003500-1P, Sspon.04G0003500-4P, Sspon.04G0003500-5P, Sspon.04G0003500-6P, Sspon.04G0014630-4D, Sspon.04G0018970-1A, Sspon.04G0018970-2B, Sspon.04G0018970-3C, Sspon.04G0018970-4D, Sspon.04G0021130-1A, Sspon.04G0021130-2B, Sspon.05G0002830-1P, Sspon.05G0002830-2D, Sspon.05G0013570-1P, Sspon.05G0013960-3C, Sspon.05G0013960-3P, Sspon.05G0014020-1A, Sspon.05G0038570-1D, Sspon.06G0012640-1A, Sspon.06G0012640-2B, Sspon.06G0012640-3C, Sspon.06G0012640-4D, Sspon.06G0023910-1B, Sspon.06G0023910-1P, Sspon.06G0023910-3D, Sspon.06G0030530-1C, Sspon.07G0014800-1A, Sspon.07G0014800-2B, Sspon.07G0014800-2P, Sspon.07G0014800-3C, Sspon.07G0014800-3P, Sspon.07G0014810-2B, Sspon.08G0002640-2C, Sspon.08G0002650-1A